Ligand: epoa
Organism: Danio rerio

Receptors in cell-cell communication lists:
epor: listed by CellChatDB, ConnectomeDB2025; EPO signalling; secreted signaling; KEGG: mmu04060; inferred from the human pair; PMID 10318834, 11124255, 9442088, 9808045
crlf3 (Cytokine receptor-like factor 3): listed by ConnectomeDB2025; inferred from the human pair; PMID 37168680
ephb4b (Ephrin type-B receptor 4b): listed by ConnectomeDB2025; inferred from the human pair; PMID 26481148
il4r.1: listed by CellChatDB; EPO signalling; secreted signaling; KEGG: mmu04060
il4r.2: listed by CellChatDB; EPO signalling; secreted signaling; KEGG: mmu04060